A KEGG organism pathway
Organism: Sporosarcina psychrophila (Prokaryotes > Bacteria > Bacilli > Sporosarcina)
Derived from the reference map by orthology, which does not show that the pathway is active here.

## Reactions
D-Ornithine <=> 5-Amino-2-oxopentanoic acid. D-Ornithine + 2-Oxo acid <=> 5-Amino-2-oxopentanoic acid + D-Amino acid (R02459, EC 2.6.1.21). Catalysed by D-alanine transaminase: AZE41_07415.
D-Arginine <=> 5-Guanidino-2-oxopentanoate. D-Arginine + 2-Oxo acid <=> 5-Guanidino-2-oxopentanoate + D-Amino acid (R02924, EC 2.6.1.21). Catalysed by D-alanine transaminase: AZE41_07415.
L-Alanine <=> D-Alanine (R00401, EC 5.1.1.1). Catalysed by alanine racemase: AZE41_02590.
D-Alanine <=> Pyruvate. D-Alanine + 2-Oxoglutarate <=> Pyruvate + D-Glutamate (R01148, EC 2.6.1.21). Catalysed by D-alanine transaminase: AZE41_07415.
D-Alanine => D-Alanyl-D-alanine. ATP + 2 D-Alanine <=> ADP + Orthophosphate + D-Alanyl-D-alanine (R01150, EC 6.3.2.4). Catalysed by D-alanine-D-alanine ligase: ddl (AZE41_02545).
D-Alanine <=> Pyruvate. D-Amino acid + Pyruvate <=> 2-Oxo acid + D-Alanine (R01344, EC 2.6.1.21). Catalysed by D-alanine transaminase: AZE41_07415.
D-Glutamine => D-Glutamate. D-Glutamine + H2O <=> D-Glutamate + Ammonia (R01579, EC 3.5.1.2). Catalysed by phosphoribosylformylglycinamidine synthase subunit PurQ / glutaminase: AZE41_03195.
D-Glutamate => UDP-N-acetylmuramoyl-L-alanyl-D-glutamate. ATP + UDP-N-acetylmuramoyl-L-alanine + D-Glutamate <=> ADP + Orthophosphate + UDP-N-acetylmuramoyl-L-alanyl-D-glutamate (R02783, EC 6.3.2.9). Catalysed by UDP-N-acetylmuramoylalanine--D-glutamate ligase: murD (AZE41_16030).
N-Acetyl-D-glutamate <=> N-Acetyl-L-glutamate (R13097, EC 5.1.1.25). Catalysed by L-Ala-D/L-Glu epimerase / N-acetyl-D-glutamate racemase: AZE41_06195.
L-Glutamate <=> D-Glutamate (R00260, EC 5.1.1.3). Catalysed by glutamate racemase: AZE41_08155.
D-Serine <=> Pyruvate. D-Serine <=> Pyruvate + Ammonia (R00221, EC 4.3.1.18). Catalysed by D-serine dehydratase: AZE41_00725.
D-Phenylalanine <=> Phenylpyruvate. D-Phenylalanine + 2-Oxoglutarate <=> Phenylpyruvate + D-Glutamate (R01582, EC 2.6.1.21). Catalysed by D-alanine transaminase: AZE41_07415.
L-Proline <=> D-Proline (R01255, EC 5.1.1.4). Catalysed by proline racemase: AZE41_09685.
LL-2,6-Diaminoheptanedioate <=> meso-2,6-Diaminoheptanedioate (R02735, EC 5.1.1.7). Catalysed by diaminopimelate epimerase: AZE41_11545.
meso-2,6-Diaminoheptanedioate => L-Lysine. meso-2,6-Diaminoheptanedioate <=> L-Lysine + CO2 (R00451, EC 4.1.1.20). Catalysed by diaminopimelate decarboxylase: AZE41_13720.
D-Lysine => 6-Amino-2-oxohexanoate. D-Lysine + 2-Oxo acid <=> 6-Amino-2-oxohexanoate + D-Amino acid (R02851, EC 2.6.1.21). Catalysed by D-alanine transaminase: AZE41_07415.

The pathway described above: D-Amino acid metabolism - Sporosarcina psychrophila
KEGG pathway spsy00470
Class: Metabolism > Metabolism of other amino acids
